Molybdopterin biosynthesis in Carassius auratus

Class: Cofactor biosynthesis. Proteins placed by automatic annotation (unreviewed entries).

Member: molybdopterin synthase (EC 2.8.1.12). Genes: LOC113110427 (A0A6P6QA41)
  2 [molybdopterin-synthase sulfur-carrier protein]-C-terminal-Gly-aminoethanethioate + cyclic pyranopterin phosphate + H2O = molybdopterin + 2 [molybdopterin-synthase sulfur-carrier protein]-C-terminal Gly-Gly + 2 H(+) [RHEA:26333]
Member: molybdopterin molybdotransferase (EC 2.10.1.1); molybdopterin adenylyltransferase (EC 2.7.7.75). Genes: LOC113060651 (A0A6P6LLQ7), LOC113068554 (A0A6P6MKR2), LOC113073350 (A0A6P6MZE7), LOC113117268 (A0A6P6R707), LOC113120567 (A0A6P6RKN3)
  adenylyl-molybdopterin + molybdate = Mo-molybdopterin + AMP + H(+) [RHEA:35047]
  molybdopterin + ATP + H(+) = adenylyl-molybdopterin + diphosphate [RHEA:31331]
Member: molybdopterin-synthase adenylyltransferase (EC 2.7.7.80); molybdopterin synthase sulfurtransferase (EC 2.8.1.11). Genes: mocs3 (A0A6P6R6N9)
  [molybdopterin-synthase sulfur-carrier protein]-C-terminal Gly-Gly + ATP + H(+) = [molybdopterin-synthase sulfur-carrier protein]-C-terminal Gly-Gly-AMP + diphosphate [RHEA:43616]
  [molybdopterin-synthase sulfur-carrier protein]-C-terminal Gly-Gly-AMP + S-sulfanyl-L-cysteinyl-[cysteine desulfurase] + AH2 = [molybdopterin-synthase sulfur-carrier protein]-C-terminal-Gly-aminoethanethioate + L-cysteinyl-[cysteine desulfurase] + A + AMP + 2 H(+) [RHEA:48612]
Member: cyclic pyranopterin monophosphate synthase (EC 4.6.1.17); GTP 3',8-cyclase (EC 4.1.99.22). Genes: LOC113060450 (A0A6P6LN98), LOC113117042 (A0A6P6R7T2)
  (8S)-3',8-cyclo-7,8-dihydroguanosine 5'-triphosphate = cyclic pyranopterin phosphate + diphosphate [RHEA:49580]
  GTP + AH2 + S-adenosyl-L-methionine = (8S)-3',8-cyclo-7,8-dihydroguanosine 5'-triphosphate + 5'-deoxyadenosine + L-methionine + A + H(+) [RHEA:49576]
Other members. Genes: LOC113098956 (A0A6P6PED3), mocs2 (A0A6P6QA46), LOC113117860 (A0A6P6R9Z5)
